L-isoleucine biosynthesis in Athelia psychrophila

Class: Amino-acid biosynthesis. Proteins placed by automatic annotation (unreviewed entries).

Sub-pathway: 2-oxobutanoate from L-threonine
Step 1 of 1: threonine ammonia-lyase (EC 4.3.1.19). Genes: FIBSPDRAFT_13748 (A0A166XD45)
  L-threonine = 2-oxobutanoate + NH4(+) [RHEA:22108]

Sub-pathway: L-isoleucine from 2-oxobutanoate
Step 1 of 4: acetolactate synthase (EC 2.2.1.6). Genes: FIBSPDRAFT_746288 (A0A166GIE5)
  2 pyruvate + H(+) = (2S)-2-acetolactate + CO2 [RHEA:25249]
Step 2 of 4: ketol-acid reductoisomerase (NADP(+)) (EC 1.1.1.86); ketol-acid reductoisomerase [NAD(P)(+)] (EC 1.1.1.383). Genes: FIBSPDRAFT_1040259 (A0A166QQU6)
  (2R)-2,3-dihydroxy-3-methylbutanoate + NADP(+) = (2S)-2-acetolactate + NADPH + H(+) [RHEA:22068]
  (2R,3R)-2,3-dihydroxy-3-methylpentanoate + NADP(+) = (S)-2-ethyl-2-hydroxy-3-oxobutanoate + NADPH + H(+) [RHEA:13493]
Step 3 of 4: dihydroxy-acid dehydratase (EC 4.2.1.9). Genes: FIBSPDRAFT_605244 (A0A166GLH4), FIBSPDRAFT_943463 (A0A166WEN8)
  (2R,3R)-2,3-dihydroxy-3-methylpentanoate = (S)-3-methyl-2-oxopentanoate + H2O [RHEA:27694]
  (2R)-2,3-dihydroxy-3-methylbutanoate = 3-methyl-2-oxobutanoate + H2O [RHEA:24809]

Not placed at a step:
Other members. Genes: FIBSPDRAFT_928219 (A0A166QQT2), FIBSPDRAFT_771806 (A0A166X0F6)
